avpr2
Organism: Xenopus tropicalis

Ligands in cell-cell communication lists:
- avp: listed by ConnectomeDB2025; inferred from the human pair; PMID 10519430, 10780976, 11012895, 12446593, 15084136, 16158071, 7774575, 9264324, 9322919, 9459574, 9864265, 9884074
- oxt: listed by ConnectomeDB2025; inferred from the human pair; PMID 9884074